Organism: Marchantia polymorpha
Source: MpolymorphaCyc enzyme list, placed on PMN pathways by enzyme name (computationally predicted pathway/genome database)

Steps:
1. β-D-fructofuranose 6-phosphate <=> D-mannopyranose 6-phosphate (EC 5.3.1.8)
   enzyme: mannose-6-phosphate isomerase, encoded by Mapoly0082s0088
2. D-mannopyranose 6-phosphate + NADPH + H+ => NADP+ + D-mannitol 1-phosphate (EC 1.1.1.224)
   enzyme: mannose 6-phosphate reductase, encoded by Mapoly0086s0056, Mapoly0198s0016
3. H2O + D-mannitol 1-phosphate => phosphate + D-mannitol (EC 3.1.3.22)
   no enzyme is linked to this step in the database

Genes (3): Mapoly0082s0088, Mapoly0086s0056, Mapoly0198s0016

This is the pathway mannitol biosynthesis

Identifier: PWY-3881
Pathway class: Alditol Biosynthesis
Evidence in the reference record: computational

Summary (from the reference record of this pathway):
Mannitol, a six carbon polyol, is the most widely distributed sugar alcohol in nature and has been reported in more than 100 species of vascular plants. Mannitol is known as a 'compatible solute' because its accumulation does not interfere with normal metabolism. High compatible solute concentrations prevent loss of water or balance salt accumulation; however protection may also occur at concentrations too low for significant osmotic effects. It has been suggested that sugar alcohols, because of their water-like hydroxyl groups, may mimic the structure of water and maintain an artificial sphere of hydration around macromolecules. They have also been postulated as scavengers of activated oxygen species preventing peroxidation of lipids and resulting cell damage. In plants, mannitol comprises a significant portion of the soluble carbohydrates in many species. Mannitol synthesis occurs simultaneously with either sucrose synthesis or with raffinose saccharide synthesis. To date no plants have been found that only produce mannitol. Mannitol is a major photosynthetic product and form of transportable carbohydrate comprising 10 to 60% of the soluble carbohydrates. Additionally, mannitol-producing plants exhibit a high degree of salt tolerance. In higher plants, mannitol biosynthesis occurs via the isomerization of fructose-6-phosphate to mannose-6-phosphate which is in turn converted to mannitol-1-phosphate by the NADPH-dependent mannose-6-phosphate reductase, M6PR. The final step of conversion of mannitol-1-phosphate to mannitol is irreversible. Interestingly, transgenic Arabidopsis plants overexpressing Apium graveolens M6PR were shown to produce mannitol but also a mannitol-derivative: 1-O-β-D-glucopyranosyl-D-mannitol (GPM), one of two constituents of the industrial sweetener isomalt. Incidentally, these transgenic plants were also shown to have increased salt-tolerance without any observed phenotypical defects.
